Pathway: Fatty acid elongation - Tenebrio molitor (yellow mealworm)
KEGG pathway tmol00062
Organism: Tenebrio molitor (yellow mealworm) (Eukaryotes > Animals > Insects > Coleoptera)
Derived from the reference map by orthology, which does not show that the pathway is active here.
Only part of this genome's gene assignments is listed here.
Class: Metabolism > Lipid metabolism

Fatty acid elongation in mitochondria (module M00085, complete in this genome)
1. Acyl-CoA + Acetyl-CoA => 3-Oxoacyl-CoA. Acyl-CoA + Acetyl-CoA <=> CoA + 3-Oxoacyl-CoA (R00391, EC 2.3.1.16). Catalysed by acetyl-CoA acyltransferase 2: yip2 (138123121); acetyl-CoA acyltransferase: Mtpbeta (138123754).
2. 3-Oxoacyl-CoA <=> (3S)-3-Hydroxyacyl-CoA. (3S)-3-Hydroxyacyl-CoA + NAD+ <=> 3-Oxoacyl-CoA + NADH + H+ (R01778, EC 1.1.1.211, 1.1.1.35). Catalysed by 3-hydroxyacyl-CoA dehydrogenase: 138139354; enoyl-CoA hydratase / long-chain 3-hydroxyacyl-CoA dehydrogenase: Mtpalpha (138130558).
3. (3S)-3-Hydroxyacyl-CoA <=> trans-2,3-Dehydroacyl-CoA. (3S)-3-Hydroxyacyl-CoA <=> trans-2,3-Dehydroacyl-CoA + H2O (R02685, EC 4.2.1.17). Catalysed by enoyl-CoA hydratase: Echs1 (138138006); enoyl-CoA hydratase / long-chain 3-hydroxyacyl-CoA dehydrogenase: Mtpalpha.
4. trans-2,3-Dehydroacyl-CoA => Acyl-CoA. Acyl-CoA + NADP+ <=> trans-2,3-Dehydroacyl-CoA + NADPH + H+ (R07162, EC 1.3.1.38). Catalysed by mitochondrial enoyl-[acyl-carrier protein] reductase / trans-2-enoyl-CoA reductase: 138139302.
5. From the substrate of step 1: Butanoyl-CoA + Acetyl-CoA => 3-Oxohexanoyl-CoA. Acetyl-CoA + Butanoyl-CoA <=> CoA + 3-Oxohexanoyl-CoA (R01177, EC 2.3.1.16). Catalysed by acetyl-CoA acyltransferase 2: yip2; acetyl-CoA acyltransferase: Mtpbeta.
6. 3-Oxohexanoyl-CoA <=> (S)-Hydroxyhexanoyl-CoA. (S)-Hydroxyhexanoyl-CoA + NAD+ <=> 3-Oxohexanoyl-CoA + NADH + H+ (R04748, EC 1.1.1.211, 1.1.1.35). Catalysed by 3-hydroxyacyl-CoA dehydrogenase: 138139354; enoyl-CoA hydratase / long-chain 3-hydroxyacyl-CoA dehydrogenase: Mtpalpha.
7. (S)-Hydroxyhexanoyl-CoA <=> trans-Hex-2-enoyl-CoA. (S)-Hydroxyhexanoyl-CoA <=> trans-Hex-2-enoyl-CoA + H2O (R04749, EC 4.2.1.17). Catalysed by enoyl-CoA hydratase: Echs1; enoyl-CoA hydratase / long-chain 3-hydroxyacyl-CoA dehydrogenase: Mtpalpha.
8. trans-Hex-2-enoyl-CoA => Hexanoyl-CoA. trans-Hex-2-enoyl-CoA + NADPH + H+ <=> Hexanoyl-CoA + NADP+ (R06985, EC 1.3.1.38). Catalysed by mitochondrial enoyl-[acyl-carrier protein] reductase / trans-2-enoyl-CoA reductase: 138139302.
9. Hexanoyl-CoA + Acetyl-CoA => 3-Oxooctanoyl-CoA. Hexanoyl-CoA + Acetyl-CoA <=> CoA + 3-Oxooctanoyl-CoA (R04747, EC 2.3.1.16). Catalysed by acetyl-CoA acyltransferase 2: yip2; acetyl-CoA acyltransferase: Mtpbeta.
10. 3-Oxooctanoyl-CoA <=> (S)-3-Hydroxyoctanoyl-CoA. (S)-3-Hydroxyoctanoyl-CoA + NAD+ <=> 3-Oxooctanoyl-CoA + NADH + H+ (R04745, EC 1.1.1.211, 1.1.1.35). Catalysed by 3-hydroxyacyl-CoA dehydrogenase: 138139354; enoyl-CoA hydratase / long-chain 3-hydroxyacyl-CoA dehydrogenase: Mtpalpha.
11. (S)-3-Hydroxyoctanoyl-CoA <=> trans-Oct-2-enoyl-CoA. (S)-3-Hydroxyoctanoyl-CoA <=> trans-Oct-2-enoyl-CoA + H2O (R04746, EC 4.2.1.17). Catalysed by enoyl-CoA hydratase: Echs1; enoyl-CoA hydratase / long-chain 3-hydroxyacyl-CoA dehydrogenase: Mtpalpha.
12. trans-Oct-2-enoyl-CoA => Octanoyl-CoA. Octanoyl-CoA + NADP+ <=> trans-Oct-2-enoyl-CoA + NADPH + H+ (R03776, EC 1.3.1.38). Catalysed by mitochondrial enoyl-[acyl-carrier protein] reductase / trans-2-enoyl-CoA reductase: 138139302.
13. Octanoyl-CoA + Acetyl-CoA => 3-Oxodecanoyl-CoA. Octanoyl-CoA + Acetyl-CoA <=> CoA + 3-Oxodecanoyl-CoA (R03778, EC 2.3.1.16). Catalysed by acetyl-CoA acyltransferase 2: yip2; acetyl-CoA acyltransferase: Mtpbeta.
14. 3-Oxodecanoyl-CoA <=> (S)-Hydroxydecanoyl-CoA. (S)-Hydroxydecanoyl-CoA + NAD+ <=> 3-Oxodecanoyl-CoA + NADH + H+ (R04743, EC 1.1.1.211, 1.1.1.35). Catalysed by 3-hydroxyacyl-CoA dehydrogenase: 138139354; enoyl-CoA hydratase / long-chain 3-hydroxyacyl-CoA dehydrogenase: Mtpalpha.
15. (S)-Hydroxydecanoyl-CoA <=> trans-Dec-2-enoyl-CoA. (S)-Hydroxydecanoyl-CoA <=> trans-Dec-2-enoyl-CoA + H2O (R04744, EC 4.2.1.17). Catalysed by enoyl-CoA hydratase: Echs1; enoyl-CoA hydratase / long-chain 3-hydroxyacyl-CoA dehydrogenase: Mtpalpha.
16. trans-Dec-2-enoyl-CoA => Decanoyl-CoA. Decanoyl-CoA + NADP+ <=> trans-Dec-2-enoyl-CoA + NADPH + H+ (R04753, EC 1.3.1.38). Catalysed by mitochondrial enoyl-[acyl-carrier protein] reductase / trans-2-enoyl-CoA reductase: 138139302.
17. Decanoyl-CoA + Acetyl-CoA => 3-Oxododecanoyl-CoA. Decanoyl-CoA + Acetyl-CoA <=> CoA + 3-Oxododecanoyl-CoA (R04742, EC 2.3.1.16). Catalysed by acetyl-CoA acyltransferase 2: yip2; acetyl-CoA acyltransferase: Mtpbeta.
18. 3-Oxododecanoyl-CoA <=> (S)-3-Hydroxydodecanoyl-CoA. (S)-3-Hydroxydodecanoyl-CoA + NAD+ <=> 3-Oxododecanoyl-CoA + NADH + H+ (R04741, EC 1.1.1.211, 1.1.1.35). Catalysed by 3-hydroxyacyl-CoA dehydrogenase: 138139354; enoyl-CoA hydratase / long-chain 3-hydroxyacyl-CoA dehydrogenase: Mtpalpha.
19. (S)-3-Hydroxydodecanoyl-CoA <=> 2-trans-Dodecenoyl-CoA. (S)-3-Hydroxydodecanoyl-CoA <=> 2-trans-Dodecenoyl-CoA + H2O (R04170, EC 4.2.1.17). Catalysed by enoyl-CoA hydratase: Echs1; enoyl-CoA hydratase / long-chain 3-hydroxyacyl-CoA dehydrogenase: Mtpalpha.
20. 2-trans-Dodecenoyl-CoA => Lauroyl-CoA. Lauroyl-CoA + NADP+ <=> 2-trans-Dodecenoyl-CoA + NADPH + H+ (R03856, EC 1.3.1.38). Catalysed by mitochondrial enoyl-[acyl-carrier protein] reductase / trans-2-enoyl-CoA reductase: 138139302.
21. Lauroyl-CoA + Acetyl-CoA => 3-Oxotetradecanoyl-CoA. Lauroyl-CoA + Acetyl-CoA <=> CoA + 3-Oxotetradecanoyl-CoA (R03858, EC 2.3.1.16). Catalysed by acetyl-CoA acyltransferase 2: yip2; acetyl-CoA acyltransferase: Mtpbeta.
22. 3-Oxotetradecanoyl-CoA <=> (S)-3-Hydroxytetradecanoyl-CoA. (S)-3-Hydroxytetradecanoyl-CoA + NAD+ <=> 3-Oxotetradecanoyl-CoA + NADH (R04739, EC 1.1.1.211, 1.1.1.35). Catalysed by 3-hydroxyacyl-CoA dehydrogenase: 138139354; enoyl-CoA hydratase / long-chain 3-hydroxyacyl-CoA dehydrogenase: Mtpalpha.
23. (S)-3-Hydroxytetradecanoyl-CoA <=> trans-Tetradec-2-enoyl-CoA. (S)-3-Hydroxytetradecanoyl-CoA <=> trans-Tetradec-2-enoyl-CoA + H2O (R04740, EC 4.2.1.17). Catalysed by enoyl-CoA hydratase: Echs1; enoyl-CoA hydratase / long-chain 3-hydroxyacyl-CoA dehydrogenase: Mtpalpha.
24. trans-Tetradec-2-enoyl-CoA => Tetradecanoyl-CoA. Tetradecanoyl-CoA + NADP+ <=> trans-Tetradec-2-enoyl-CoA + NADPH + H+ (R03989, EC 1.3.1.38). Catalysed by mitochondrial enoyl-[acyl-carrier protein] reductase / trans-2-enoyl-CoA reductase: 138139302.
25. Tetradecanoyl-CoA + Acetyl-CoA => 3-Oxopalmitoyl-CoA. Tetradecanoyl-CoA + Acetyl-CoA <=> CoA + 3-Oxopalmitoyl-CoA (R03991, EC 2.3.1.16). Catalysed by acetyl-CoA acyltransferase 2: yip2; acetyl-CoA acyltransferase: Mtpbeta.
26. 3-Oxopalmitoyl-CoA <=> (S)-3-Hydroxyhexadecanoyl-CoA. (S)-3-Hydroxyhexadecanoyl-CoA + NAD+ <=> 3-Oxopalmitoyl-CoA + NADH + H+ (R04737, EC 1.1.1.211, 1.1.1.35). Catalysed by 3-hydroxyacyl-CoA dehydrogenase: 138139354; enoyl-CoA hydratase / long-chain 3-hydroxyacyl-CoA dehydrogenase: Mtpalpha.
27. (S)-3-Hydroxyhexadecanoyl-CoA <=> trans-Hexadec-2-enoyl-CoA. (S)-3-Hydroxyhexadecanoyl-CoA <=> trans-Hexadec-2-enoyl-CoA + H2O (R04738, EC 4.2.1.17). Catalysed by enoyl-CoA hydratase: Echs1; enoyl-CoA hydratase / long-chain 3-hydroxyacyl-CoA dehydrogenase: Mtpalpha.
28. trans-Hexadec-2-enoyl-CoA => Palmitoyl-CoA. Palmitoyl-CoA + NADP+ <=> trans-Hexadec-2-enoyl-CoA + NADPH + H+ (R01278, EC 1.3.1.38). Catalysed by mitochondrial enoyl-[acyl-carrier protein] reductase / trans-2-enoyl-CoA reductase: 138139302.

Further reactions
* Palmitoyl-CoA => Hexadecanoic acid. Palmitoyl-CoA + H2O <=> CoA + Hexadecanoic acid (R01274, EC 3.1.2.22). Catalysed by palmitoyl-protein thioesterase: Ppt1 (138122209), Ppt2 (138132104).
* Malonyl-CoA + Very-long-chain acyl-CoA => Very-long-chain 3-oxoacyl-CoA. Very-long-chain acyl-CoA + Malonyl-CoA <=> Very-long-chain 3-oxoacyl-CoA + CO2 + CoA (R10825, EC 2.3.1.199). Catalysed by elongation of very long chain fatty acids protein 6: Baldspot (138130618).
* Very-long-chain 3-oxoacyl-CoA => Very-long-chain (3R)-3-hydroxyacyl-CoA. Very-long-chain (3R)-3-hydroxyacyl-CoA + NADP+ <=> Very-long-chain 3-oxoacyl-CoA + NADPH + H+ (R10826, EC 1.1.1.330). Catalysed by 17beta-estradiol 17-dehydrogenase / very-long-chain 3-oxoacyl-CoA reductase: spidey (138139786).
* Very-long-chain (3R)-3-hydroxyacyl-CoA => Very-long-chain trans-2,3-dehydroacyl-CoA. Very-long-chain (3R)-3-hydroxyacyl-CoA <=> Very-long-chain trans-2,3-dehydroacyl-CoA + H2O (R10827, EC 4.2.1.134). Catalysed by very-long-chain (3R)-3-hydroxyacyl-CoA dehydratase: Hacd1 (138131438), Hacd2 (138137451).
* Very-long-chain trans-2,3-dehydroacyl-CoA => Long-chain acyl-CoA. Very-long-chain acyl-CoA + NADP+ <=> Very-long-chain trans-2,3-dehydroacyl-CoA + NADPH + H+ (R10828, EC 1.3.1.93). Catalysed by very-long-chain enoyl-CoA reductase: Sc2 (138140497).

Modules complete in this genome
* Fatty acid elongation in endoplasmic reticulum (M00415)
* Fatty acid elongation in mitochondria (M00085)
